MapMan bin: External stimuli response > virus > tobamovirus multiplication > replication host factor (TOM1)
Species: Brassica napus
Database: MapMan bin assignment (PLAZA 5.0)
Identifier: 26.11.2.1
Parent bin: External stimuli response > virus > tobamovirus multiplication

Genes assigned to this bin (14):
A01p13120 A01p13130 A02p32700 A03p52970 A05p26120 A06p10580 A09p23860 C01p15810 C01p15820 C02p24410 C02p50320 C05p12450 C07p51400 C09p30710
